Organism: Cardamine hirsuta
Source: MapMan bin assignment (PLAZA 5.0)

Genes assigned to this bin (1):
- CARHR272240

MapMan bin: Protein biosynthesis > mRNA quality control > NGD No-Go Decay > Ribosome-associated Quality Control (RQC) complex > E3 ubiquitin ligase component LTN1
Identifier: 17.3.3.2.1
Parent bin: Protein biosynthesis > mRNA quality control > NGD No-Go Decay > Ribosome-associated Quality Control (RQC) complex
